Protein export - Shewanella woodyi
KEGG pathway swd03060
Organism: Shewanella woodyi (Prokaryotes > Bacteria > other Gammaproteobacteria > Shewanella)
Projected from a reference pathway through KEGG orthologs, so not all of it need apply to this organism.
Class: Genetic Information Processing > Folding, sorting and degradation

[Genes]
  Swoo_4670: preprotein translocase, SecY subunit [K03076]
  Swoo_4703: preprotein translocase, SecE subunit [K03073]
  Swoo_3564: preprotein translocase, SecG subunit [K03075]
  Swoo_1758: protein-export membrane protein SecD [K03072]
  Swoo_3572: protein-export membrane protein SecD [K03072]
  Swoo_1759: protein-export membrane protein SecF [K03074]
  Swoo_3571: protein-export membrane protein SecF [K03074]
  Swoo_1757: preprotein translocase, YajC subunit [K03210]
  Swoo_4929: 60 kDa inner membrane insertion protein [K03217]
  Swoo_4525: preprotein translocase, SecA subunit [K03070; EC 7.4.2.8]
  Swoo_4875: protein-export protein SecB [K03071]
  Swoo_1253: signal recognition particle protein [K03106; EC 3.6.5.4]
  ffs (Swoo_R0100): SRP RNA; RNA component of signal recognition particle [K01983]
  Swoo_0201: signal recognition particle-docking protein FtsY [K03110]
  Swoo_0524: twin-arginine translocation protein, TatA/E family subunit [K03116]
  Swoo_0523: twin-arginine translocation protein, TatB subunit [K03117]
  Swoo_0522: Sec-independent protein translocase, TatC subunit [K03118]
  Swoo_0360: signal peptidase I [K03100; EC 3.4.21.89]
  Swoo_1242: signal peptidase I [K03100; EC 3.4.21.89]
  Swoo_1292: lipoprotein signal peptidase [K03101; EC 3.4.23.36]
